External stimuli response > light > red/far red light > PHY-A translocation regulator (FHY1/FHL)
Brassica rapa, MapMan bin assignment (PLAZA 5.0)

Identifier: 26.1.1.2
Parent bin: External stimuli response > light > red/far red light

Genes assigned to this bin (2):
- BraA04t18361Z
- BraA10t45372Z
